Pyruvate metabolism - Bacillus caldolyticus
KEGG pathway bcal00620
Organism: Bacillus caldolyticus (Prokaryotes > Bacteria > Bacilli > Geobacillus)
Projected from a reference pathway through KEGG orthologs, so not all of it need apply to this organism.
Class: Metabolism > Carbohydrate metabolism

## Pyruvate oxidation, pyruvate => acetyl-CoA (module M00307, complete in this genome)
Step 1: Pyruvate + Thiamin diphosphate => 2-(alpha-Hydroxyethyl)thiamine diphosphate. Pyruvate + Thiamin diphosphate <=> 2-(alpha-Hydroxyethyl)thiamine diphosphate + CO2 (R00014, EC 1.2.4.1). Catalysed by pyruvate dehydrogenase E1 component subunit alpha: pdhA (CWI35_04935), pdhA (CWI35_11765); pyruvate dehydrogenase E1 component subunit beta: CWI35_04930.
Step 2: 2-(alpha-Hydroxyethyl)thiamine diphosphate + Enzyme N6-(lipoyl)lysine <=> [Dihydrolipoyllysine-residue acetyltransferase] S-acetyldihydrolipoyllysine + Thiamin diphosphate (R03270, EC 1.2.4.1). Catalysed by pyruvate dehydrogenase E1 component subunit alpha: pdhA; pyruvate dehydrogenase E1 component subunit beta: CWI35_04930.
Step 3: [Dihydrolipoyllysine-residue acetyltransferase] S-acetyldihydrolipoyllysine <=> Acetyl-CoA + Enzyme N6-(dihydrolipoyl)lysine. Acetyl-CoA + Enzyme N6-(dihydrolipoyl)lysine <=> CoA + [Dihydrolipoyllysine-residue acetyltransferase] S-acetyldihydrolipoyllysine (R02569, EC 2.3.1.12). Catalysed by pyruvate dehydrogenase E2 component (dihydrolipoyllysine-residue acetyltransferase): CWI35_04925, CWI35_11760.
  Alternative to steps 1-3: Pyruvate => Acetyl-CoA. Pyruvate + CoA + NAD+ <=> Acetyl-CoA + CO2 + NADH + H+ (R00209, EC 1.2.1.104). Catalysed by pyruvate dehydrogenase E1 component subunit alpha: pdhA; pyruvate dehydrogenase E1 component subunit beta: CWI35_04930; dihydrolipoyl dehydrogenase: lpdA (CWI35_04920), lpdA (CWI35_16520); pyruvate dehydrogenase E2 component (dihydrolipoyllysine-residue acetyltransferase): CWI35_04925, CWI35_11760. Alternatively: 2 Reduced ferredoxin + Acetyl-CoA + CO2 + 2 H+ <=> 2 Oxidized ferredoxin + Pyruvate + CoA (R01196, EC 1.2.7.11). Catalysed by 2-oxoglutarate/2-oxoacid ferredoxin oxidoreductase subunit alpha: CWI35_03720; 2-oxoglutarate/2-oxoacid ferredoxin oxidoreductase subunit beta: CWI35_03715.
Step 4: Enzyme N6-(dihydrolipoyl)lysine <=> Enzyme N6-(lipoyl)lysine. Enzyme N6-(dihydrolipoyl)lysine + NAD+ <=> Enzyme N6-(lipoyl)lysine + NADH + H+ (R07618, EC 1.8.1.4). Catalysed by dihydrolipoyl dehydrogenase: lpdA.

## Phosphate acetyltransferase-acetate kinase pathway, acetyl-CoA => acetate (module M00579, complete in this genome)
Step 1: Acetyl-CoA <=> Acetyl phosphate. Acetyl-CoA + Orthophosphate <=> CoA + Acetyl phosphate (R00230, EC 2.3.1.8). Catalysed by phosphate acetyltransferase: pta (CWI35_10945); putative phosphotransacetylase: CWI35_05340.
Step 2: Acetyl phosphate <=> Acetate. ATP + Acetate <=> ADP + Acetyl phosphate (R00315, EC 2.7.2.1). Catalysed by acetate kinase: CWI35_14315.

## Further reactions
  Oxaloacetate <=> (S)-Malate. (S)-Malate + NAD+ <=> Oxaloacetate + NADH + H+ (R00342, EC 1.1.1.37). Catalysed by malate dehydrogenase: mdh (CWI35_14530).
  Phosphoenolpyruvate => Pyruvate. ATP + Pyruvate <=> ADP + Phosphoenolpyruvate (R00200, EC 2.7.1.40). Catalysed by pyruvate kinase: CWI35_12920, pyk (CWI35_14505).
  Acetyl phosphate => Acetate. Acetyl phosphate + H2O <=> Acetate + Orthophosphate (R00317, EC 3.6.1.7). Catalysed by acylphosphatase: CWI35_08025.
  Acetate <=> Acetyl adenylate. ATP + Acetate <=> Diphosphate + Acetyl adenylate (R00316, EC 6.2.1.1). Catalysed by acetyl-CoA synthetase: CWI35_14210, CWI35_14275, CWI35_14410.
  Acetyl adenylate <=> Acetyl-CoA. Acetyl adenylate + CoA <=> AMP + Acetyl-CoA (R00236, EC 6.2.1.1). Catalysed by acetyl-CoA synthetase: CWI35_14210, CWI35_14275, CWI35_14410.
  Acetyl-CoA => Acetoacetyl-CoA. 2 Acetyl-CoA <=> CoA + Acetoacetyl-CoA (R00238, EC 2.3.1.9). Catalysed by acetyl-CoA C-acetyltransferase: CWI35_01805, CWI35_11045.
  Acetyl-CoA => (S)-Malate. (S)-Malate + CoA <=> Acetyl-CoA + H2O + Glyoxylate (R00472, EC 2.3.3.9). Catalysed by malate synthase: CWI35_02475.
  (S)-Malate <=> Pyruvate. (S)-Malate + NAD+ <=> Pyruvate + CO2 + NADH + H+ (R00214, EC 1.1.1.38). Catalysed by malate dehydrogenase (oxaloacetate-decarboxylating): CWI35_02470, CWI35_03025.
  Pyruvate => Oxaloacetate. ATP + Pyruvate + HCO3- <=> ADP + Orthophosphate + Oxaloacetate (R00344, EC 6.4.1.1). Catalysed by pyruvate carboxylase: pyc (CWI35_04825).
  Acetate <=> Acetyl-CoA. Succinyl-CoA + Acetate <=> Acetyl-CoA + Succinate (R10343, EC 2.8.3.18). Catalysed by succinyl-CoA:acetate CoA-transferase: CWI35_13825.
  Acetyl-CoA => Malonyl-CoA. ATP + Acetyl-CoA + HCO3- <=> ADP + Orthophosphate + Malonyl-CoA (R00742, EC 6.4.1.2). Catalysed by acetyl-CoA carboxylase, biotin carboxylase subunit: accC (CWI35_02140), accC (CWI35_16420); acetyl-CoA carboxylase carboxyl transferase subunit alpha: CWI35_14495; acetyl-CoA carboxylase carboxyl transferase subunit beta: CWI35_14490; acetyl-CoA carboxylase biotin carboxyl carrier protein: CWI35_02135, accB (CWI35_16415).
  Acetyl-CoA => alpha-Isopropylmalate. alpha-Isopropylmalate + CoA <=> Acetyl-CoA + 3-Methyl-2-oxobutanoic acid + H2O (R01213, EC 2.3.3.13). Catalysed by 2-isopropylmalate synthase: CWI35_14955.
  (R)-Lactate => Pyruvate. (R)-Lactate + 2 Ferricytochrome c <=> Pyruvate + 2 Ferrocytochrome c + 2 H+ (R00197, EC 1.1.2.4). Catalysed by D-lactate dehydrogenase (cytochrome): CWI35_11780.
  Oxaloacetate <=> Phosphoenolpyruvate. ATP + Oxaloacetate <=> ADP + Phosphoenolpyruvate + CO2 (R00341, EC 4.1.1.49). Catalysed by phosphoenolpyruvate carboxykinase (ATP): pckA (CWI35_13985).
  Phosphoenolpyruvate => Pyruvate. Nucleoside triphosphate + Pyruvate <=> NDP + Phosphoenolpyruvate (R02320, EC 2.7.1.40). Catalysed by pyruvate kinase: CWI35_12920, pyk.
  (S)-Malate <=> Fumarate. (S)-Malate <=> Fumarate + H2O (R01082, EC 4.2.1.2). Catalysed by fumarate hydratase, class I: CWI35_07950; fumarate hydratase, class II: fumC (CWI35_08995).
  (S)-Malate <=> Oxaloacetate. (S)-Malate + FAD <=> Oxaloacetate + FADH2 (R01257, EC 1.1.5.4). Catalysed by malate dehydrogenase (quinone): CWI35_03205.
  (S)-Lactate <=> Pyruvate. (S)-Lactate + NAD+ <=> Pyruvate + NADH + H+ (R00703, EC 1.1.1.27). Catalysed by L-lactate dehydrogenase: CWI35_07685.
  Acetaldehyde <=> Acetate. Acetaldehyde + NAD+ + H2O <=> Acetate + NADH + H+ (R00710, EC 1.2.1.3). Catalysed by aldehyde dehydrogenase (NAD+): CWI35_00235.
  Acetaldehyde <=> Acetate. Acetaldehyde + NADP+ + H2O <=> Acetate + NADPH + H+ (R00711, EC 1.2.1.-). Catalysed by aldehyde dehydrogenase: CWI35_06495, CWI35_11910.
  Ethanol <=> Acetaldehyde. Ethanol + NAD+ <=> Acetaldehyde + NADH + H+ (R00754, EC 1.1.1.1). Catalysed by S-(hydroxymethyl)glutathione dehydrogenase / alcohol dehydrogenase: CWI35_14375; alcohol dehydrogenase, propanol-preferring: CWI35_06490.
  (R)-S-Lactoylglutathione => (R)-Lactate. (R)-S-Lactoylglutathione + H2O <=> Glutathione + (R)-Lactate (R01736, EC 3.1.2.6). Catalysed by hydroxyacylglutathione hydrolase: CWI35_16200.
  Methylglyoxal <=> (S)-Lactaldehyde. (S)-Lactaldehyde + NADP+ <=> Methylglyoxal + NADPH + H+ (R02260, EC 1.1.1.283). Catalysed by methylglyoxal/glyoxal reductase: CWI35_07475.
  (R)-S-Lactoylglutathione <=> Methylglyoxal. (R)-S-Lactoylglutathione <=> Glutathione + Methylglyoxal (R02530, EC 4.4.1.5). Catalysed by lactoylglutathione lyase: CWI35_03380.

## Modules complete in this genome
  Phosphate acetyltransferase-acetate kinase pathway, acetyl-CoA => acetate (M00579)
  Pyruvate oxidation, pyruvate => acetyl-CoA (M00307)
